Pentose phosphate pathway in Oceanithermus profundus DSM 14977

Class: Carbohydrate degradation. Proteins placed by automatic annotation (unreviewed entries).

Sub-pathway: D-ribose 5-phosphate from D-ribulose 5-phosphate (non-oxidative stage)
Step 1 of 1: ribose-5-phosphate isomerase (EC 5.3.1.6). Genes: rpiA (Ocepr_1075, E4U7T3)
  aldehydo-D-ribose 5-phosphate = D-ribulose 5-phosphate [RHEA:14657]

Sub-pathway: D-glyceraldehyde 3-phosphate and beta-D-fructose 6-phosphate from D-ribose 5-phosphate and D-xylulose 5-phosphate (non-oxidative stage)
Step 2 of 3: transaldolase (EC 2.2.1.2). Genes: tal (Ocepr_1146, E4U8C3)
  D-sedoheptulose 7-phosphate + D-glyceraldehyde 3-phosphate = D-erythrose 4-phosphate + beta-D-fructose 6-phosphate [RHEA:17053]
